IMP biosynthesis via salvage pathway in Drosophila grimshawi

Class: Purine metabolism. Proteins placed by automatic annotation (unreviewed entries).

Sub-pathway: IMP from AMP
Step 1 of 1: AMP deaminase (EC 3.5.4.6). Genes: Dgri\GH17839 (Dgri_GH17839, B4JWX4)
  AMP + H2O + H(+) = IMP + NH4(+) [RHEA:14777]
